Ubiquinone biosynthesis in Porifericola rhodea NBRC 107748

Genome GCF_030506305.1 (Bacteroidota); 4 of 9 orthologous groups present.

- UbiA, 4-hydroxybenzoate polyprenyltransferase (COG0382; EC 2.5.1.39): PZB74_RS05820 (WP_302241424.1, 292 aa), PZB74_RS07660 (WP_302241907.1, 297 aa)
- UbiH, 2-polyprenyl-6-methoxyphenol hydroxylase (COG0654; EC 1.14.13.240): PZB74_RS08505 (WP_302242126.1, 448 aa), PZB74_RS09575 (WP_302242371.1, 381 aa)
- AarF, Probable protein kinase of UbiI (COG0661): PZB74_RS00290 (WP_302239818.1, 439 aa)
- UbiG, 2-polyprenyl-6-hydroxyphenol methylase (COG2227; EC 2.1.1.222): PZB74_RS02995 (WP_302240654.1, 221 aa), PZB74_RS03225 (WP_302240730.1, 335 aa), PZB74_RS04570 (WP_302241154.1, 173 aa), PZB74_RS10680 (WP_302242598.1, 465 aa), PZB74_RS13765 (WP_302236952.1, 247 aa), PZB74_RS15340 (WP_302237613.1, 209 aa), PZB74_RS15355 (WP_302237618.1, 209 aa), PZB74_RS16000 (WP_302237895.1, 196 aa), PZB74_RS18610 (WP_302238671.1, 236 aa), PZB74_RS21180 (WP_302239301.1, 376 aa)
Not found in this genome: UbiC (COG3161), UbiD (COG0043), UbiX (COG0163), COQ7 (COG2941), COQ4 (COG5031)
